Organism: Usitatibacter rugosus. Proteins placed by automatic annotation (unreviewed entries).

Sub-pathway: (S)-tetrahydrodipicolinate from L-aspartate
Step 1 of 4: aspartate kinase (EC 2.7.2.4). Genes: DSM104443_01152 (A0A6M4GRY9)
  L-aspartate + ATP = 4-phospho-L-aspartate + ADP [RHEA:23776]
Step 2 of 4: aspartate-semialdehyde dehydrogenase (EC 1.2.1.11). Genes: asd (DSM104443_01578, A0A6M4GVL0)
  L-aspartate 4-semialdehyde + phosphate + NADP(+) = 4-phospho-L-aspartate + NADPH + H(+) [RHEA:24284]
Step 3 of 4: 4-hydroxy-tetrahydrodipicolinate synthase (EC 4.3.3.7). Genes: dapA (DSM104443_01261, A0A6M4GX97)
  L-aspartate 4-semialdehyde + pyruvate = (2S,4S)-4-hydroxy-2,3,4,5-tetrahydrodipicolinate + H2O + H(+) [RHEA:34171]
Step 4 of 4: 4-hydroxy-tetrahydrodipicolinate reductase (EC 1.17.1.8). Genes: dapB (DSM104443_03420, A0A6M4H141)
  (S)-2,3,4,5-tetrahydrodipicolinate + NAD(+) + H2O = (2S,4S)-4-hydroxy-2,3,4,5-tetrahydrodipicolinate + NADH + H(+) [RHEA:35323]
  (S)-2,3,4,5-tetrahydrodipicolinate + NADP(+) + H2O = (2S,4S)-4-hydroxy-2,3,4,5-tetrahydrodipicolinate + NADPH + H(+) [RHEA:35331]

Sub-pathway: LL-2,6-diaminopimelate from (S)-tetrahydrodipicolinate (succinylase route)
Step 1 of 3: 2,3,4,5-tetrahydropyridine-2,6-dicarboxylate N-succinyltransferase (EC 2.3.1.117). Genes: dapD (DSM104443_01001, A0A6M4GRH2)
  (S)-2,3,4,5-tetrahydrodipicolinate + succinyl-CoA + H2O = (S)-2-succinylamino-6-oxoheptanedioate + CoA [RHEA:17325]
Step 3 of 3: succinyl-diaminopimelate desuccinylase (EC 3.5.1.18). Genes: dapE_1 (DSM104443_00996, A0A6M4GSA9), argE_1 (DSM104443_03132, A0A6M4GXM6), dapE_3 (DSM104443_03763, A0A6M4GZK4)
  N-succinyl-(2S,6S)-2,6-diaminopimelate + H2O = (2S,6S)-2,6-diaminopimelate + succinate [RHEA:22608]

Sub-pathway: DL-2,6-diaminopimelate from LL-2,6-diaminopimelate
Step 1 of 1: diaminopimelate epimerase (EC 5.1.1.7). Genes: dapF (DSM104443_03580, A0A6M4H1J6)
  (2S,6S)-2,6-diaminopimelate = meso-2,6-diaminopimelate [RHEA:15393]

Sub-pathway: L-lysine from DL-2,6-diaminopimelate
Step 1 of 1: diaminopimelate decarboxylase (EC 4.1.1.20). Genes: lysA (DSM104443_04173, A0A6M4H0P9)
  meso-2,6-diaminopimelate + H(+) = L-lysine + CO2 [RHEA:15101]

Pathway: L-lysine biosynthesis via DAP pathway (amino-acid biosynthesis) in Usitatibacter rugosus.
